One subsystem of Gut microbiome atlas model msp_0669, a genome-scale metabolic model of unclassified Ruminococcaceae (metagenomic species pangenome msp_0669): 4 reactions.
The model file names no subsystems; reactions are grouped by the subsystem or pathway that their identifiers have in BiGG, VMH, KEGG or MetaCyc, so a group may be only a fragment of its pathway.

- CTP + KDO → PPi + CMP-KDO in the cytosol. CTP:3-deoxy-D-manno-octulosonate cytidylyltransferase (EC 2.7.7.38), no gene assigned.
- Sedoheptulose7-phosphate ⇌ D-Glycero-D-manno-heptose7-phosphate in the cytosol. sedoheptulose 7-phosphate isomerase (EC 5.-.-.-), no gene assigned.
- UDP-N-acetylglucosamine + HMA → UDP-3-O-(beta-hydroxymyristoyl)-N-acetylglucosamine + ACP in the cytosol. (R)-3-Hydroxytetradecanoly-[acyl-carrier-protein]:UDP-N-acetyl- (EC 2.3.1.129), no gene assigned.
- H2O + UDP-3-O-(beta-hydroxymyristoyl)-N-acetylglucosamine → Acetate + UDP-3-O-(beta-hydroxymyristoyl)-D-glucosamine in the cytosol. UDP-3-O-acetylglucosamine deacetylase (EC 3.5.1.-), no gene assigned.

Subsystem: Lipopolysaccharide biosynthesis